L-proline biosynthesis in Lacimicrobium alkaliphilum

Class: Amino-acid biosynthesis. Proteins placed by automatic annotation (unreviewed entries).

Sub-pathway: L-glutamate 5-semialdehyde from L-glutamate
Step 1 of 2: glutamate 5-kinase (EC 2.7.2.11). Genes: proB (AT746_13840, A0A0U3ADV3), proB (AT746_19250, A0A0U3AGM8)
  L-glutamate + ATP = L-glutamyl 5-phosphate + ADP [RHEA:14877]
Step 2 of 2: glutamate-5-semialdehyde dehydrogenase (EC 1.2.1.41). Genes: proA (AT746_19255, A0A0U3B1B1)
  L-glutamate 5-semialdehyde + phosphate + NADP(+) = L-glutamyl 5-phosphate + NADPH + H(+) [RHEA:19541]

Sub-pathway: L-proline from L-glutamate 5-semialdehyde
Step 1 of 1: pyrroline-5-carboxylate reductase (EC 1.5.1.2). Genes: proC (AT746_15855, A0A0U3ANR9)
  L-proline + NADP(+) = (S)-1-pyrroline-5-carboxylate + NADPH + 2 H(+) [RHEA:14109]
  L-proline + NAD(+) = (S)-1-pyrroline-5-carboxylate + NADH + 2 H(+) [RHEA:14105]
